A KEGG organism pathway
Organism: Nocardiopsis eucommiae (Prokaryotes > Bacteria > Actinomycetota > Nocardiopsis)
Projected from a reference pathway through KEGG orthologs, so not all of it need apply to this organism.

Reaction sequence 1
1. D-Fructose 6-phosphate => D-Glucosamine 6-phosphate. L-Glutamine + D-Fructose 6-phosphate <=> L-Glutamate + D-Glucosamine 6-phosphate (R00768, EC 2.6.1.16). Catalysed by glutamine---fructose-6-phosphate transaminase (isomerizing): glmS (KGD82_02820), KGD82_04820.
2. D-Glucosamine 6-phosphate <=> alpha-D-Glucosamine 1-phosphate. alpha-D-Glucosamine 1-phosphate <=> D-Glucosamine 6-phosphate (R02060, EC 5.4.2.10). Catalysed by phosphoglucosamine mutase: KGD82_23755.
3. alpha-D-Glucosamine 1-phosphate => N-Acetyl-alpha-D-glucosamine 1-phosphate. Acetyl-CoA + alpha-D-Glucosamine 1-phosphate <=> CoA + N-Acetyl-alpha-D-glucosamine 1-phosphate (R05332, EC 2.3.1.157). Catalysed by bifunctional UDP-N-acetylglucosamine pyrophosphorylase / glucosamine-1-phosphate N-acetyltransferase: glmU (KGD82_03555).
4. N-Acetyl-alpha-D-glucosamine 1-phosphate => UDP-N-acetyl-alpha-D-glucosamine. UTP + N-Acetyl-alpha-D-glucosamine 1-phosphate <=> Diphosphate + UDP-N-acetyl-alpha-D-glucosamine (R00416, EC 2.7.7.23). Catalysed by bifunctional UDP-N-acetylglucosamine pyrophosphorylase / glucosamine-1-phosphate N-acetyltransferase: glmU.

Reaction sequence 2 (genes listed for only part of it)
1. alpha-D-Glucose => alpha-D-Glucose 6-phosphate. ATP + alpha-D-Glucose <=> ADP + alpha-D-Glucose 6-phosphate (R01786, EC 2.7.1.2). Catalysed by glucokinase: KGD82_23750, KGD82_08955. Alternatively: Polyphosphate + alpha-D-Glucose <=> Polyphosphate + alpha-D-Glucose 6-phosphate (R02189, EC 2.7.1.63). Catalysed by polyphosphate glucokinase: KGD82_16860.
2. alpha-D-Glucose 6-phosphate <=> D-Glucose 1-phosphate. Reaction R00959. No gene is listed for this step.
3. D-Glucose 1-phosphate <=> UDP-glucose. UTP + D-Glucose 1-phosphate <=> Diphosphate + UDP-glucose (R00289, EC 2.7.7.9). Catalysed by UTP--glucose-1-phosphate uridylyltransferase: KGD82_14910.

Reaction sequence 3 (genes listed for only part of it)
1. D-Mannose => D-Mannose 6-phosphate. Reaction R01326. No gene is listed for this step.
2. D-Mannose 6-phosphate <=> D-Mannose 1-phosphate (R01818, EC 5.4.2.8). Catalysed by mannose-1-phosphate guanylyltransferase / phosphomannomutase: KGD82_16930.
3. D-Mannose 1-phosphate <=> GDP-mannose. GTP + D-Mannose 1-phosphate <=> Diphosphate + GDP-mannose (R00885, EC 2.7.7.13). Catalysed by mannose-1-phosphate guanylyltransferase / phosphomannomutase: KGD82_16930.

Further reactions
- UDP-N-acetyl-alpha-D-glucosamine => UDP-N-acetyl-3-(1-carboxyvinyl)-D-glucosamine. Phosphoenolpyruvate + UDP-N-acetyl-alpha-D-glucosamine <=> UDP-N-acetyl-3-(1-carboxyvinyl)-D-glucosamine + Orthophosphate (R00660, EC 2.5.1.7). Catalysed by UDP-N-acetylglucosamine 1-carboxyvinyltransferase: murA (KGD82_26190).
- UDP-glucose => UDP-glucuronate. UDP-glucose + H2O + 2 NAD+ <=> UDP-glucuronate + 2 NADH + 2 H+ (R00286, EC 1.1.1.22). Catalysed by UDPglucose 6-dehydrogenase: KGD82_04060.
- UDP-glucose <=> UDP-alpha-D-galactose (R00291, EC 5.1.3.2). Catalysed by UDP-glucose 4-epimerase: KGD82_00890.
- Chitin => N-Acetyl-D-glucosamine. Chitin + H2O <=> N-Acetyl-D-glucosamine + Chitin (R01206, EC 3.2.1.14). Catalysed by chitinase: KGD82_21405, KGD82_21410, KGD82_04605.
- Chitin => Chitobiose. Chitin + H2O <=> Chitobiose + Chitin (R02334, EC 3.2.1.14). Catalysed by chitinase: KGD82_21405, KGD82_21410, KGD82_04605.
- Chitobiose => N-Acetyl-D-glucosamine. Chitobiose + H2O <=> 2 N-Acetyl-D-glucosamine (R00022, EC 3.2.1.52). Catalysed by beta-N-acetylhexosaminidase: KGD82_19695.
- N-Acetylmuramic acid 6-phosphate <=> N-Acetyl-D-glucosamine 6-phosphate. (R)-Lactate + N-Acetyl-D-glucosamine 6-phosphate <=> N-Acetylmuramic acid 6-phosphate + H2O (R08555, EC 4.2.1.126). Catalysed by N-acetylmuramic acid 6-phosphate etherase: KGD82_20850.

Other genes on the map
- KGD82_04180: nucleotide sugar dehydrogenase [K13015; EC 1.1.1.136]

The pathway described above: Amino sugar and nucleotide sugar metabolism - Nocardiopsis eucommiae
KEGG pathway nec00520
Class: Metabolism > Glycan biosynthesis and metabolism

Modules complete in this genome
- UDP-GlcNAc biosynthesis, prokaryotes, Fru-6P => UDP-GlcNAc (M00909)
